# Acarbose and validamycin biosynthesis - Thermotoga neapolitana
KEGG pathway tna00525
Organism: Thermotoga neapolitana (Prokaryotes > Bacteria > Thermotogota > Thermotoga)
Genes are placed on KEGG's reference pathway by orthology. The organism may not use every step.
Class: Metabolism > Biosynthesis of other secondary metabolites

Reactions:
  D-Glucose 1-phosphate => dTDP-glucose. dTTP + D-Glucose 1-phosphate <=> Diphosphate + dTDP-glucose (R02328, EC 2.7.7.24). Catalysed by glucose-1-phosphate thymidylyltransferase: CTN_0031, CTN_1713.
  dTDP-glucose => dTDP-4-oxo-6-deoxy-D-glucose. dTDP-glucose <=> dTDP-4-oxo-6-deoxy-D-glucose + H2O (R06513, EC 4.2.1.46). Catalysed by dTDP-glucose 4,6-dehydratase: CTN_0033.
